Pentose and glucuronate interconversion in Hanamia caeni

Class: Carbohydrate metabolism. Proteins placed by automatic annotation (unreviewed entries).

Member: glucuronate isomerase (EC 5.3.1.12). Genes: uxaC (EFY79_11665, A0A3M9NCZ7)
  D-glucuronate = D-fructuronate [RHEA:13049]
  aldehydo-D-galacturonate = keto-D-tagaturonate [RHEA:27702]
Member: mannonate dehydratase (EC 4.2.1.8). Genes: uxuA (EFY79_06035, A0A3M9NK80)
  D-mannonate = 2-dehydro-3-deoxy-D-gluconate + H2O [RHEA:20097]
